Gut microbiome atlas model msp_1328, a genome-scale metabolic model of unclassified RF39 Mollicutes (metagenomic species pangenome msp_1328): subsystems with one or two reactions
The model file names no subsystems; reactions are grouped by the subsystem or pathway that their identifiers have in BiGG, VMH, KEGG or MetaCyc, so a group may be only a fragment of its pathway.

(aminomethyl)phosphonate degradation
- H2O + PPi → 2 Phosphate + 2 H+ in the cytosol. Pyrophosphate phosphohydrolase (EC 3.6.1.1), no gene assigned.

Tropane, piperidine and pyridine alkaloid biosynthesis
- 2 Putrescine ⇌ NH3 + Homospermidine in the cytosol. Putrescine:putrescine 4-aminobutyltransferase (ammonia-forming) (EC 2.5.1.44), no gene assigned.

Nitrogen metabolism
- H+ + H2CO3 ⇌ H2O + CO2 in the cytosol. Carbonic acid hydro-lyase (EC 4.2.1.1), no gene assigned.
- ADP + Carbamoylphosphate → ATP + H+ + Carbamate in the cytosol. ATP:carbamate phosphotransferase (EC 2.7.2.2), no gene assigned.

Vitamin B6 metabolism
- ATP + Pyridoxal → ADP + Pyridoxal phosphate in the cytosol. ATP:pyridoxal 5'-phosphotransferase (EC 2.7.1.35), no gene assigned.

superoxide radicals degradation
- 2 O2- → O2 + H2O2 in the cytosol. Superoxide:superoxide oxidoreductase (EC 1.15.1.1), no gene assigned.

glucose and glucose-1-phosphate degradation
- H2O + Glucose-1-phosphate → Phosphate + D-Glucose + H+ in the cytosol. D-Glucose-1-phosphate phosphohydrolase (EC 3.1.3.10), no gene assigned.

Citrate cycle (TCA cycle)
- ATP + Pyruvate + H2CO3 ⇌ ADP + Phosphate + Oxaloacetate + H+ in the cytosol. Pyruvate:carbon-dioxide ligase (ADP-forming) (EC 6.4.1.1), no gene assigned.

D-Alanine metabolism
- L-Alanine ⇌ D-Alanine in the cytosol. L-Alanine racemase (EC 5.1.1.1), no gene assigned.
- ATP + 2 D-Alanine → ADP + Phosphate + H+ + Ala-Ala in the cytosol. D-AlanineD-Alanine ligase (ADP-forming) (EC 6.3.2.4), no gene assigned.

Synthesis and degradation of ketone bodies
- HMG-CoA ⇌ Acetyl-CoA + Acetoacetate in the cytosol. (S)-3-Hydroxy-3-methylglutaryl-CoA acetoacetate-lyase (EC 4.1.3.4), no gene assigned.
- Succinyl-CoA + Acetoacetate ⇌ Succinate + Acetoacetyl-CoA in the cytosol. Succinyl-CoA:3-oxo-acid CoA-transferase (EC 2.8.3.5), no gene assigned.

beta-Alanine metabolism
- L-Aspartate + H+ → CO2 + beta-Alanine in the cytosol. L-Aspartate 1-carboxy-lyase (EC 4.1.1.11, 4.1.1.15), no gene assigned.

Sulfur metabolism
- H2O + 3-phosphoadenylylsulfate → Phosphate + H+ + APS in the cytosol. 3'-Phospho-5'-adenylyl sulfate 3'(2')-phosphohydrolase (EC 3.1.3.7), no gene assigned.
- H2O + O2 + Sulfite → H2O2 + Sulfate + H+ in the cytosol. Sulfite:oxygen oxidoreductase (EC 1.8.3.1), no gene assigned.

Ubiquinone and other terpenoid-quinone biosynthesis
- 2-Oxoglutarate + L-Tyrosine ⇌ L-Glutamate + p-hydroxyphenylpyruvate in the cytosol. L-Tyrosine:2-oxoglutarate aminotransferase (EC 2.6.1.1, 2.6.1.1, 2.6.1.9, 2.6.1.5, 2.6.1.57, 2.6.1.9), no gene assigned.
- 2-Succinyl-5-enolpyruvyl-6-hydroxy-3-cyclohexene-1-carboxylate → Pyruvate + SHCHC in the cytosol. 2-succinyl-6-hydroxy-2,4-cyclohexadiene-1-carboxylate synthase (EC 4.2.99.20), no gene assigned.

Methane metabolism
- D-fructose-1,6-bisphosphate ⇌ Glycerone-phosphate + Glyceraldehyde3-phosphate in the cytosol. D-Fructose-1,6-bisphosphate D-glyceraldehyde-3-phosphate-lyase (EC 4.1.2.13), no gene assigned.

Inositol phosphate metabolism
- H2O + Inositol 1-phosphate → Phosphate + H+ + L-Inositol in the cytosol. myo-Inositol 1-phosphate phosphahydrolase (EC 3.1.3.25), no gene assigned.
- H2O + Inositol 4-phosphate → Phosphate + H+ + L-Inositol in the cytosol. myo-Inositol 4-phosphate phosphahydrolase (EC 3.1.3.25), no gene assigned.

Valine, leucine and isoleucine biosynthesis
- H2O + Acetyl-CoA + 3-Methyl-2-oxobutanoate → CoA + H+ + 2-Isopropylmalate in the cytosol. 3-Carboxy-3-hydroxy-4-methylpentanoate 3-methyl-2-oxobutanoate-lyase (EC 2.3.3.13, 4.1.3.12), no gene assigned.
- 2,3-Dihydroxy-3-methylvalerate → H2O + 3MOP in the cytosol. (R)-2,3-Dihydroxy-3-methylpentanoate hydro-lyase (EC 4.2.1.9), no gene assigned.

L-idonate degradation
- NADH + H+ + 5-Dehydrogluconate → NAD + GLCN in the cytosol. D-Gluconate:NAD+ 5-oxidoreductase (EC 1.1.1.69), no gene assigned.
- NADPH + H+ + 5-Dehydrogluconate → NADP + GLCN in the cytosol. D-Gluconate:NADP+ 5-oxidoreductase (EC 1.1.1.69), no gene assigned.

homospermidine biosynthesis
- Putrescine + Spermidine ⇌ 1,3-Propanediamine + Homospermidine in the cytosol. Spermidine:putrescine 4-aminobutyltransferase (EC 2.5.1.45, 2.5.1.44), no gene assigned.

L-lysine biosynthesis I
- Pyruvate + L-Aspartate4-semialdehyde → 2 H2O + H+ + Dihydrodipicolinate in the cytosol. L-Aspartate-4-semialdehyde hydro-lyase (adding pyruvate and (EC 4.2.1.52), no gene assigned.

Cyanoamino acid metabolism
- H2O + (R)-Amygdalin → D-Glucose + (R)-Prunasin in the cytosol. amygdalin beta-glucosidase (EC 3.2.1.117), no gene assigned.
- H2O + (R)-Prunasin → D-Glucose + Mandelonitrile in the cytosol. (R)-Prunasin beta-D-glucohydrolase (EC 3.2.1.118), no gene assigned.

Histidine metabolism
- H2O + L-histidinol-phosphate → Phosphate + H+ + L-Histidinol in the cytosol. L-Histidinol-phosphate phosphohydrolase (EC 3.1.3.15), no gene assigned.
- D-erythro-imidazol-glycerol-phosphate → H2O + imidazole acetol-phosphate in the cytosol. D-erythro-1-(Imidazol-4-yl)glycerol 3-phosphate hydro-lyase (EC 4.2.1.19), no gene assigned.

Aminobenzoate degradation
- H2O + 4-Nitrophenyl phosphate → Phosphate + H+ + PNP in the cytosol. 4-Nitrophenyl phosphate phosphohydrolase (EC 3.1.3.1, 3.1.3.2, 3.1.3.41), no gene assigned.

Fatty Acid Degradation
- (S)-3-Hydroxybutyryl-CoA ⇌ H2O + Crotonyl-CoA in the cytosol. (S)-3-Hydroxybutanoyl-CoA hydro-lyase (EC 4.2.1.17), no gene assigned.
- NAD + Reduced rubredoxin ⇌ NADH + H+ + Oxidized rubredoxin in the cytosol. Rubredoxin:NAD+ oxidoreductase (EC 1.18.1.1, 1.18.1.4), no gene assigned.

Caprolactam degradation
- H2O + 2-Oxepanone → H+ + 6-Hydroxyhexanoate in the cytosol. epsilon-Caprolactone lactonohydrolase (EC 3.1.1.17), no gene assigned.

D-Arginine and D-ornithine metabolism
- H2O + NADP + 2,4-Diaminopentanoate ⇌ NADPH + NH3 + H+ + 2-Amino-4-oxopentanoate in the cytosol. D-threo-2,4-diaminopentanoate:NADP+ oxidoreductase(phosphorylating) (EC 1.2.1.12, 1.4.1.12), no gene assigned.

Ether lipid metabolism
- H2O + 2-Acetyl-1-alkyl-sn-glycero-3-phosphocholine → Acetate + H+ + 1-Alkyl-sn-glycero-3-phosphocholine in the cytosol. 1-Alkyl-2-acetyl-sn-glycero-3-phosphocholine acetohydrolase (EC 3.1.1.47), no gene assigned.
- Acyl-CoA + 1-Alkyl-sn-glycero-3-phosphate → CoA + 2-Acyl-1-alkyl-sn-glycero-3-phosphate in the cytosol. Acetyl-CoA:1-alkyl-sn-glycero-3-phosphate 2-O-acetyltransferase (EC 2.3.1.51), no gene assigned.

Selenocompound metabolism
- H2O + Selenomethionine ⇌ NH3 + 2-Oxobutyrate + Methaneselenol in the cytosol. Selenomethionine methanethiol-lyase (deaminating) (EC 4.4.1.11), no gene assigned.
- 3 NADPH + 3 H+ + Selenite → 3 H2O + 3 NADP + Selenide in the cytosol. Hydrogen selenide:NADP+ oxidoreductase (EC 1.8.1.-), no gene assigned.

lactose degradation II
- H2O + 3-Ketolactose → beta-D-Glucose + 3-Keto-beta-D-galactose in the cytosol. 3-Ketolactose galactohydrolase (EC 3.2.1.23), no gene assigned.

Phenylpropanoid biosynthesis
- H2O + beta-D-Glucosyl-2-coumarinate → D-Glucose + 2-Coumarinate in the cytosol. beta-D-Glucosyl-2-coumarinate glucohydrolase (EC 3.2.1.21), no gene assigned.
- S-Adenosyl-L-methionine + 5-Hydroxyferuloyl-CoA ⇌ S-Adenosyl-homocysteine + H+ + Sinapoyl-CoA in the cytosol. S-adenosyl-L-methionine:caffeoyl-CoA 3-O-methyltransferase (EC 2.1.1.104), no gene assigned.

Styrene degradation
- 2 H2O + Vinyl cyanide ⇌ NH3 + Acrylate in the cytosol. Acrylonitrile aminohydrolase (EC 3.5.5.7), no gene assigned.

poly(ribitol phosphate) wall teichoic acid biosynthesis I (B. subtilis)
- UDP-N-acetyl-D-mannosamine + Undecaprenyl diphospho N-acetyl-glucosamine ⇌ UDP + N-Acetyl-beta-D-mannosaminyl-1,4-N-acetyl-D- glucosaminyldiphosphoundecaprenol in the cytosol. UDP-N-acetyl-D-mannosamine:N-acetyl-beta-D- (EC 2.4.1.187), no gene assigned.

acetyl-CoA fermentation to butanoate II
- NADPH + H+ + Acetoacetyl-CoA → NADP + 3-Hydroxybutanoyl-CoA in the cytosol. (S)-3-Hydroxybutanoyl-CoA:NADP+ oxidoreductase (EC 1.1.1.157), no gene assigned.

Biosynthesis of ansamycins
- ribose-5-phosphate + Aminofructose 6-phosphate → Sedoheptulose7-phosphate + Iminoerythrose 4-phosphate in the cytosol. sedoheptulose-7-phosphate:D-glyceraldehyde-3-phosphate (EC 2.2.1.1), no gene assigned.

Biosynthesis of vancomycin group antibiotics
- FMN + (S)-4-Hydroxymandelate → FMNH2 + 4-Hydroxybenzoylformate in the cytosol. rxn04482, no gene assigned.

adenosylcobalamin biosynthesis II (aerobic)
- S-Adenosyl-homocysteine + H+ + Precorrin 2 → S-Adenosyl-L-methionine + Precorrin 1 in the cytosol. S-adenosyl-L-methionine:precorrin-1 C-methyltransferase (EC 2.1.1.107), no gene assigned.
- S-Adenosyl-homocysteine + H+ + Precorrin 1 → S-Adenosyl-L-methionine + UroporphyrinogenIII in the cytosol. S-adenosyl-L-methionine:uroporphyrinogen-III C-methyltransferase (EC 2.1.1.107), no gene assigned.

long-chain fatty acid activation
- ATP + CoA + H+ + Myristic acid → PPi + AMP + Myristoyl-CoA in the cytosol. fatty-acid--CoA ligase (tetradecanoate) (EC 6.2.1.3), no gene assigned.

N-Glycan biosynthesis
- GDP-mannose + Dolichyl phosphate ⇌ GDP + Dolichyl phosphate D-mannose in the cytosol. GDPmannose:dolichyl-phosphate O-beta-D-mannosyltransferase (EC 2.4.1.83), no gene assigned.

Glycosphingolipid biosynthesis - ganglio series
- H2O + GM2 → N-Acetyl-D-chondrosamine + GM3 in the cytosol. N-Acetyl-D-galactosaminyl-(N-acetylneuraminyl)-D-galactosyl-D- (EC 3.2.1.52), no gene assigned.

Carotenoid biosynthesis
- 2 UDP-glucose + Zeaxanthin → 2 UDP + Zeaxanthin diglucoside in the cytosol. rxn07405 (EC 2.4.1.-), no gene assigned.

vancomycin resistance I
- H2O + Ala-Ala ⇌ 2 D-Alanine in the cytosol. D-Ala-D-Ala dipeptidase (EC 3.4.13.22, 3.4.17.14), no gene assigned.

Ascorbate and aldarate metabolism
- L-Ascorbate + H+ + Protein N-pros-phosphohistidine → Protein histidine + L-Ascorbate 6-phosphate in the cytosol. rxn07486 (EC 2.7.1.69), no gene assigned.
- H2O + L-Galactose 1-phosphate → Phosphate + H+ + L-Galactose in the cytosol. rxn07489 (EC 3.1.3.-), no gene assigned.

Biosynthesis of unsaturated fatty acids
- NADPH + H+ + 3-Oxostearoyl-CoA → NADP + 3-Hydroxystearoyl-CoA in the cytosol. rxn07573 (EC 1.1.1.-), no gene assigned.

Fluorobenzoate degradation
- H2O + 5-Fluoromuconolactone ⇌ 2 H+ + F- + Maleylacetate in the cytosol. 5-fluoromuconolactone lactonohydrolase (EC 3.1.1.45), no gene assigned.
- H2O + 4-Fluoromuconolactone ⇌ 2 H+ + F- + Maleylacetate in the cytosol. 4-fluoromuconolactone lactonohydrolase (EC 3.1.1.45), no gene assigned.

enterobacterial common antigen biosynthesis
- UDP-N-acetylglucosamine + Undecaprenylphosphate ⇌ UMP + Undecaprenyl diphospho N-acetyl-glucosamine in the cytosol. UDP-N-acetylglucosamine:undecaprenylphosphate N-acetylglucosamine -1-phosphate transferase (EC 2.7.8.33), no gene assigned.

superpathway of fatty acid biosynthesis II (plant)
- NADH + H+ + (2E)-Hexadecenoyl-[acp] → NAD + Palmitoyl-ACP in the cytosol. enoyl-[acyl-carrier-protein] reductase (NADH) (n-C16:0) (EC 1.3.1.9), no gene assigned.

Retinol metabolism
- NADPH + H+ + Retinal → NADP + Retinol in the cytosol. retinol: NADP+ oxidoreductase (EC 1.1.1.-, 1.1.1.300), no gene assigned.
- NADP + 9-cis-Retinol ⇌ NADPH + H+ + 9-cis-Retinal in the cytosol. rxn11894 (EC 1.1.1.-), no gene assigned.

ketogluconate metabolism
- NADP + L-Sorbosonate ⇌ NADPH + H+ + 2,5-diketo-D-gluconate in the cytosol. 2-dehydro-L-idonate:NADP+ 5-oxidoreductase (EC 1.1.1.274), no gene assigned.

Limonene and pinene degradation
- H2O + (4S,7R)-4-Isopropenyl-7-methyl-2-oxo-oxepanone → (3S)-6-Hydroxy-3-isopropenyl-heptanoate in the cytosol. 4-isopropenyl-7-methyloxepan-2-one lactonohydrolase (EC 3.1.1.83), no gene assigned.

ATP biosynthesis
- ADP [cytosol] + Phosphate [cytosol] + 4 H+ [extracellularC] → H2O [cytosol] + ATP [cytosol] + 3 H+ [cytosol]. ATP synthase (four protons for one ATP) (periplasm) (EC 3.6.3.14, 7.1.2.2), no gene assigned.

L-leucine degradation I
- ADP + Phosphate + Isovaleryl-CoA → ATP + CoA + Isovaleric acid in the cytosol. 4-Methyl-2-oxopentanoate:NAD+ oxidoreductase (EC 1.2.1.25), no gene assigned.